Clusters of the STRING functional association network
Organism: Cupriavidus pauculus
Each line gives the genes, then the name.

GCA_000974605_00345, GCA_000974605_00346, GCA_000974605_00347, GCA_000974605_05540, GCA_000974605_05541, CYJ10_22565 -> Mixed, incl. NAD-dependent protein deacetylase activity, and L-glutamine aminotransferase activity
GCA_000974605_05100, GCA_000974605_05101, GCA_000974605_05102, GCA_000974605_05103, CYJ10_23645, CYJ10_23640 -> Mixed, incl. Iron import into cell, and Esterase, PHB depolymerase
CYJ10_00645, CYJ10_00640, CYJ10_00635, pbpC, CYJ10_14190, CYJ10_09270, GCA_000974605_05160, CYJ10_09260, CYJ10_09255, CYJ10_09250, CYJ10_09240 -> Mixed, incl. Transcription regulator AsnC-like, and Beta-lactamase/transpeptidase-like
CYJ10_00645, CYJ10_00640, CYJ10_00635, pbpC, CYJ10_09250 -> Mixed, incl. Regulation of peptidase activity, and Ether hydrolase activity
CYJ10_09270, GCA_000974605_05160, CYJ10_09260, CYJ10_09255, CYJ10_09240 -> Mixed, incl. Beta-lactamase, and Sulfur amino acid transmembrane transporter activity
CYJ10_19435, CYJ10_18680, CYJ10_13860, CYJ10_13865, CYJ10_28050, CYJ10_14945, CYJ10_10310, CYJ10_19780, nodI, CYJ10_19770, CYJ10_12790, hpnD, CYJ10_31180, CYJ10_31165, CYJ10_08745, CYJ10_09485, CYJ10_08195, CYJ10_08200, gltS, CYJ10_15375, CYJ10_32980, CYJ10_32975, CYJ10_32470, GCA_000974605_04432, CYJ10_22290, CYJ10_22295, CYJ10_26295, CYJ10_26300, GCA_000974605_05854, GCA_000974605_05857, CYJ10_05600, CYJ10_05595 -> Mixed, incl. HxlR-like helix-turn-helix, and Xenobiotic transport
CYJ10_18680, CYJ10_28050, CYJ10_14945, CYJ10_10310, CYJ10_12790, hpnD, CYJ10_31180, CYJ10_31165, CYJ10_09485, GCA_000974605_05854, GCA_000974605_05857, CYJ10_05600, CYJ10_05595 -> HxlR-like helix-turn-helix, and Multi antimicrobial extrusion protein
CYJ10_28050, CYJ10_14945, CYJ10_10310, CYJ10_09485, GCA_000974605_05854, GCA_000974605_05857, CYJ10_05600, CYJ10_05595 -> HxlR-like helix-turn-helix
CYJ10_19435, CYJ10_13860, CYJ10_13865, CYJ10_08745, CYJ10_08195, CYJ10_08200, gltS, CYJ10_15375, CYJ10_32980, CYJ10_32975, CYJ10_32470, GCA_000974605_04432, CYJ10_22295, CYJ10_26295, CYJ10_26300 -> Mixed, incl. EamA domain, and Sodium
CYJ10_19435, CYJ10_32980, CYJ10_32975, CYJ10_32470, GCA_000974605_04432, CYJ10_22295 -> Mixed, incl. Benzoate membrane transport protein, and Nitroreductase
CYJ10_08195, CYJ10_08200, gltS, CYJ10_26295, CYJ10_26300 -> Mixed, incl. Sodium, and AAA ATPase domain
CYJ10_06600, CYJ10_06605, CYJ10_06610, CYJ10_06615, CYJ10_06620, nudJ, mnmA -> Mixed, incl. NAD(P)+ transhydrogenase activity, and Conserved hypothetical protein CHP02001
CYJ10_14010, CYJ10_14015, CYJ10_14020, CYJ10_14025, CYJ10_25190, CYJ10_25185, CYJ10_25180, CYJ10_25175, CYJ10_25170, CYJ10_25165, CYJ10_25160, CYJ10_25155, CYJ10_25150, CYJ10_25145, GCA_000974605_01762, GCA_000974605_01763, GCA_000974605_01764, GCA_000974605_01765, GCA_000974605_01766, GCA_000974605_01767, CYJ10_00700, GCA_000974605_02718, CYJ10_29720, CYJ10_29710, CYJ10_29705, CYJ10_29700, CYJ10_29695, CYJ10_29685, CYJ10_25945, CYJ10_25950, CYJ10_25955, CYJ10_25960, CYJ10_07505, CYJ10_07500 -> Mixed, incl. Bacterial extracellular solute-binding protein, family 7, and Tripartite ATP-independent periplasmic transporter, DctM component
CYJ10_14010, CYJ10_14015, CYJ10_14020, CYJ10_14025, GCA_000974605_01762, GCA_000974605_01763, GCA_000974605_01764, GCA_000974605_01765, GCA_000974605_01766, GCA_000974605_01767, CYJ10_00700, GCA_000974605_02718, CYJ10_29720, CYJ10_29710, CYJ10_29705, CYJ10_29700, CYJ10_29695, CYJ10_29685, CYJ10_25945, CYJ10_25950, CYJ10_25955, CYJ10_25960, CYJ10_07505, CYJ10_07500 -> Mixed, incl. Bacterial extracellular solute-binding protein, family 7, and Tripartite ATP-independent periplasmic transporter, DctM component
CYJ10_14010, CYJ10_14015, CYJ10_14020, CYJ10_14025, GCA_000974605_02718, CYJ10_29720, CYJ10_29710, CYJ10_29705, CYJ10_29700, CYJ10_29695, CYJ10_29685, CYJ10_25945, CYJ10_25950, CYJ10_25955, CYJ10_25960 -> Mixed, incl. Bacterial extracellular solute-binding protein, family 7, and C4-dicarboxylate transport
CYJ10_14010, CYJ10_14015, CYJ10_14020, CYJ10_14025, CYJ10_25945, CYJ10_25950, CYJ10_25955, CYJ10_25960 -> Mixed, incl. C4-dicarboxylate transport, and TRAP transporter solute receptor DctP
GCA_000974605_02718, CYJ10_29720, CYJ10_29710, CYJ10_29705, CYJ10_29700 -> Bacterial extracellular solute-binding protein, family 7, and C4-dicarboxylate transport
CYJ10_32560, CYJ10_01260, GCA_000974605_00565, CYJ10_19455, GCA_000974605_00739, CYJ10_32775, CYJ10_11105, CYJ10_32595, CYJ10_00585, GCA_000974605_02045, GCA_000974605_02297, GCA_000974605_02304, GCA_000974605_02490, hrpA, CYJ10_25845, GCA_000974605_02967, CYJ10_04515, CYJ10_04520, CYJ10_04670, CYJ10_12955, CYJ10_08140, alaS, CYJ10_01885, CYJ10_13300, CYJ10_13305, GCA_000974605_04783, CYJ10_03070, CYJ10_03585, GCA_000974605_05168, GCA_000974605_05209, CYJ10_15545, CYJ10_23050, CYJ10_22925, CYJ10_23905, GCA_000974605_05626, CYJ10_00420, CYJ10_07640 -> Mostly uncharacterized, incl. Helicase superfamily 1/2, ATP-binding domain, and ANK repeat
GCA_000974605_01763, GCA_000974605_01764, GCA_000974605_01765, GCA_000974605_01766, GCA_000974605_01767 -> Mixed, incl. Photosynthesis, dark reaction, and Tripartite ATP-independent periplasmic transporter, DctM component
CYJ10_32560, CYJ10_11105, CYJ10_32595, CYJ10_00585, GCA_000974605_02045, GCA_000974605_02297, GCA_000974605_02304, GCA_000974605_02490, hrpA, CYJ10_25845, GCA_000974605_02967, CYJ10_12955, CYJ10_08140, alaS, CYJ10_01885, CYJ10_13300, CYJ10_13305, GCA_000974605_04783, CYJ10_03585, GCA_000974605_05168, CYJ10_15545, CYJ10_23050, CYJ10_22925, GCA_000974605_05626, CYJ10_00420, CYJ10_07640 -> Mixed, incl. ANK repeat, and Helicase superfamily 1/2, ATP-binding domain
CYJ10_25190, CYJ10_25185, CYJ10_25180, CYJ10_25175, CYJ10_25170, CYJ10_25165, CYJ10_25160, CYJ10_25155, CYJ10_25150, CYJ10_25145 -> Mixed, incl. Enolase C-terminal domain-like, and Response to nickel cation
CYJ10_25175, CYJ10_25170, CYJ10_25165, CYJ10_25160, CYJ10_25155 -> Mixed, incl. TRAP transporter solute receptor, DctP family, and L-rhamnonate dehydratase-like
CYJ10_32595, GCA_000974605_02297, GCA_000974605_02304, hrpA, CYJ10_25845, CYJ10_12955, CYJ10_13300, CYJ10_13305, CYJ10_03585, CYJ10_15545, CYJ10_22925, GCA_000974605_05626, CYJ10_07640 -> Mixed, incl. Helicase superfamily 1/2, ATP-binding domain, and Protein peptidyl-prolyl isomerization
gudD, CYJ10_28260, CYJ10_32745, pdxA, GCA_000974605_01635, kdgT, CYJ10_32715, GCA_000974605_02064, CYJ10_30110, CYJ10_25775, CYJ10_25765, CYJ10_25760, CYJ10_25755, CYJ10_25750, CYJ10_25745, CYJ10_25740, CYJ10_33305, CYJ10_33300, garL, CYJ10_33290, kdgD, CYJ10_15395, garD, CYJ10_15800, CYJ10_15805, CYJ10_15810, CYJ10_15815, GCA_000974605_04039, GCA_000974605_04040 -> Mixed, incl. Ascorbate and aldarate metabolism, and PdxA family
CYJ10_32745, pdxA, GCA_000974605_01635, kdgT, CYJ10_32715, CYJ10_25775, CYJ10_25765, CYJ10_25760, CYJ10_25755, CYJ10_25750, CYJ10_25745, CYJ10_25740, CYJ10_15800, CYJ10_15805, CYJ10_15810, CYJ10_15815, GCA_000974605_04039, GCA_000974605_04040 -> Mostly uncharacterized, incl. PdxA family, and Symport
CYJ10_32745, pdxA, GCA_000974605_01635, kdgT, CYJ10_32715, CYJ10_25775, CYJ10_25765, CYJ10_25760, CYJ10_25755, CYJ10_25750, CYJ10_25745, CYJ10_25740 -> Mostly uncharacterized, incl. Symport, and DeoR C terminal sensor domain
CYJ10_25765, CYJ10_25760, CYJ10_25755, CYJ10_25750, CYJ10_25745, CYJ10_25740 -> Mixed, incl. Hydroxypyruvate isomerase-like, and 3-hydroxyisobutyrate dehydrogenase-related
CYJ10_32595, GCA_000974605_02297, hrpA, CYJ10_13300, CYJ10_13305 -> Protein peptidyl-prolyl isomerization, and Maturation of SSU-rRNA
CYJ10_32745, pdxA, GCA_000974605_01635, kdgT, CYJ10_32715 -> Mixed, incl. Symport, and DeoR C terminal sensor domain
CYJ10_15800, CYJ10_15805, CYJ10_15810, CYJ10_15815, GCA_000974605_04039, GCA_000974605_04040 -> Mixed, incl. L-rhamnonate dehydratase activity, and PdxA family
gudD, CYJ10_28260, GCA_000974605_02064, CYJ10_30110, CYJ10_33305, CYJ10_33300, garL, CYJ10_33290, kdgD, CYJ10_15395, garD -> Mixed, incl. Ascorbate and aldarate metabolism, and Sugar phosphate transporter
gudD, CYJ10_28260, kdgD, CYJ10_15395, garD -> Enolase C-terminal domain-like, and Sugar phosphate transporter
CYJ10_28265, GCA_000974605_01288, GCA_000974605_01289, GCA_000974605_01290, cpdA, fbpC, CYJ10_14770, CYJ10_14775, CYJ10_14780, CYJ10_14785, CYJ10_19240, CYJ10_19245, CYJ10_19250, CYJ10_19255, CYJ10_19260, CYJ10_19265, CYJ10_19270, CYJ10_21015, UgpB, CYJ10_27615, ugpE, ugpC, CYJ10_27630, CYJ10_32330, CYJ10_32325, ptsN, hprK, CYJ10_02620, ptsP, CYJ10_02355, CYJ10_02350, CYJ10_15225, CYJ10_15230, CYJ10_15235, CYJ10_15240, CYJ10_15245, CYJ10_15250, CYJ10_15255, GCA_000974605_04326, edd, CYJ10_13115, CYJ10_26975, edd-2, zwf, pgl, glk, CYJ10_26450, CYJ10_26455, CYJ10_26460, CYJ10_26465, GCA_000974605_05223, GCA_000974605_05224, GCA_000974605_06032, GCA_000974605_06033, GCA_000974605_06034, GCA_000974605_06035, GCA_000974605_06036 -> Mixed, incl. Carbohydrate transport, and Binding-protein-dependent transport system inner membrane component
GCA_000974605_01288, GCA_000974605_01289, GCA_000974605_01290, cpdA, fbpC, CYJ10_14770, CYJ10_14775, CYJ10_14780, CYJ10_14785, CYJ10_19240, CYJ10_19245, CYJ10_19250, CYJ10_19255, CYJ10_19260, CYJ10_19265, CYJ10_19270, UgpB, CYJ10_27615, ugpE, ugpC, CYJ10_27630, CYJ10_26450, CYJ10_26455, CYJ10_26460, CYJ10_26465, GCA_000974605_06032, GCA_000974605_06033, GCA_000974605_06034, GCA_000974605_06035, GCA_000974605_06036 -> Mixed, incl. ABC-type transporter activity, and Bacterial extracellular solute-binding protein
CYJ10_19240, CYJ10_19245, CYJ10_19250, CYJ10_19255, CYJ10_19260, CYJ10_19265, CYJ10_19270, UgpB, CYJ10_27615, ugpE, ugpC, CYJ10_27630, CYJ10_26450, CYJ10_26455, CYJ10_26460, CYJ10_26465, GCA_000974605_06032, GCA_000974605_06033, GCA_000974605_06034, GCA_000974605_06035, GCA_000974605_06036 -> ABC-type transporter activity, and Bacterial extracellular solute-binding protein
UgpB, CYJ10_27615, ugpE, ugpC, CYJ10_27630, CYJ10_26450, CYJ10_26455, CYJ10_26460, CYJ10_26465, GCA_000974605_06032, GCA_000974605_06033, GCA_000974605_06034, GCA_000974605_06035, GCA_000974605_06036 -> Mixed, incl. glycerol-3-phosphate transmembrane transporter activity, and ABC-type carbohydrate transporter activity
GCA_000974605_06032, GCA_000974605_06033, GCA_000974605_06034, GCA_000974605_06035, GCA_000974605_06036 -> Mixed, incl. Bacterial extracellular solute-binding protein, and TOBE domain
UgpB, CYJ10_27615, ugpE, ugpC, CYJ10_27630 -> glycerol-3-phosphate transmembrane transporter activity, and Glycerophosphodiester phosphodiesterase domain
CYJ10_19240, CYJ10_19250, CYJ10_19255, CYJ10_19260, CYJ10_19265 -> ABC transporter, ferric cation import, FbpC, and Bacterial extracellular solute-binding protein
cpdA, fbpC, CYJ10_14770, CYJ10_14775, CYJ10_14780 -> Mixed, incl. Iron transport, and 3,5-cyclic-AMP phosphodiesterase activity
